Pathway: phenindione pharmacodynamics pathway
Species: Pan paniscus
Database: Rat Genome Database Pathway Ontology annotations
Description: The pathway of phenindione-target interaction and of the biochemical or physiological responses to drug. Phenindione is used as anticoagulant that antagonizes the vitamin K dependent clotting pathway. Genetic variations can cause differences in the response of the organism to the drug.
Identifier: PW:0002494
Parent terms: is a phenindione drug pathway
Evidence codes: ISO sequence orthology

Genes annotated directly: ISO from SMPDB (20):
COL1A1 F10 F11 F12 F13A1 F13B F2 F3 F5 F7 F8 F9 FGA FGB FGG GGCX KLKB1 LOC100982214 PLAT VKORC1
